Organism: Alloscardovia omnicolens F0580. Proteins placed by automatic annotation (unreviewed entries).

Sub-pathway: L-homoserine from L-aspartate
Step 1 of 3: aspartate kinase (EC 2.7.2.4). Genes: HMPREF9244_00052 (U1REJ5), HMPREF9244_00051 (U1SJB2)
  L-aspartate + ATP = 4-phospho-L-aspartate + ADP [RHEA:23776]
Step 2 of 3: aspartate-semialdehyde dehydrogenase (EC 1.2.1.11). Genes: asd (HMPREF9244_00053, U1QXE0)
  L-aspartate 4-semialdehyde + phosphate + NADP(+) = 4-phospho-L-aspartate + NADPH + H(+) [RHEA:24284]
Step 3 of 3: homoserine dehydrogenase (EC 1.1.1.3). Genes: HMPREF9244_00506 (U1RCQ9)
  L-homoserine + NAD(+) = L-aspartate 4-semialdehyde + NADH + H(+) [RHEA:15757]
  L-homoserine + NADP(+) = L-aspartate 4-semialdehyde + NADPH + H(+) [RHEA:15761]

Sub-pathway: L-methionine from L-homocysteine (MetE route)
Step 1 of 1: 5-methyltetrahydropteroyltriglutamate--homocysteine S-methyltransferase (EC 2.1.1.14). Genes: metE (HMPREF9244_01629, U1R6D6)
  5-methyltetrahydropteroyltri-L-glutamate + L-homocysteine = tetrahydropteroyltri-L-glutamate + L-methionine [RHEA:21196]

Sub-pathway: O-acetyl-L-homoserine from L-homoserine
Step 1 of 1: homoserine O-acetyltransferase (EC 2.3.1.31). Genes: metAA (HMPREF9244_00637, U1QUV7)
  L-homoserine + acetyl-CoA = O-acetyl-L-homoserine + CoA [RHEA:13701]

Pathway: L-methionine biosynthesis via de novo pathway (amino-acid biosynthesis) in Alloscardovia omnicolens F0580.
